L-lysine biosynthesis via DAP pathway in Hoylesella loescheii DSM 19665 = JCM 12249 = ATCC 15930

Class: Amino-acid biosynthesis. Proteins placed by automatic annotation (unreviewed entries).

Sub-pathway: (S)-tetrahydrodipicolinate from L-aspartate
Step 1 of 4: aspartate kinase (EC 2.7.2.4). Genes: HMPREF1991_00207 (A0A069QLC2)
  L-aspartate + ATP = 4-phospho-L-aspartate + ADP [RHEA:23776]
Step 1 of 4: aspartate kinase (EC 2.7.2.4); homoserine dehydrogenase (EC 1.1.1.3). Genes: HMPREF1991_00322 (A0A069QLF8)
  L-aspartate + ATP = 4-phospho-L-aspartate + ADP [RHEA:23776]
  L-homoserine + NAD(+) = L-aspartate 4-semialdehyde + NADH + H(+) [RHEA:15757]
  L-homoserine + NADP(+) = L-aspartate 4-semialdehyde + NADPH + H(+) [RHEA:15761]
Step 2 of 4: aspartate-semialdehyde dehydrogenase (EC 1.2.1.11). Genes: asd (HMPREF1991_02682, A0A069QEM3)
  L-aspartate 4-semialdehyde + phosphate + NADP(+) = 4-phospho-L-aspartate + NADPH + H(+) [RHEA:24284]
Step 3 of 4: 4-hydroxy-tetrahydrodipicolinate synthase (EC 4.3.3.7). Genes: dapA (HMPREF1991_00127, A0A069QLV2)
  L-aspartate 4-semialdehyde + pyruvate = (2S,4S)-4-hydroxy-2,3,4,5-tetrahydrodipicolinate + H2O + H(+) [RHEA:34171]

Sub-pathway: DL-2,6-diaminopimelate from (S)-tetrahydrodipicolinate
Step 1 of 1: diaminopimelate dehydrogenase (EC 1.4.1.16). Genes: HMPREF1991_01065 (A0A069QJI1)
  meso-2,6-diaminopimelate + NADP(+) + H2O = (S)-2-amino-6-oxoheptanedioate + NH4(+) + NADPH + H(+) [RHEA:13561]

Sub-pathway: L-lysine from DL-2,6-diaminopimelate
Step 1 of 1: diaminopimelate decarboxylase (EC 4.1.1.20). Genes: lysA (HMPREF1991_00208, A0A069QUR4)
  meso-2,6-diaminopimelate + H(+) = L-lysine + CO2 [RHEA:15101]
